One subsystem of AGORA2 Paeniclostridium sordellii R15892, a genome-scale metabolic model of Paeniclostridium sordellii R15892, version 2.01: 7 reactions and 5 genes.
Reactions are grouped by the subsystem they have in other AGORA2 strains.

- glycolate + O2 => glyoxylate + Hydrogen peroxide in the cytoplasm. Glycolate oxidase (EC 1.1.3.15), encoded by unknown gene and Paeniclostridium_sordellii_R15892__.RAST.CDS.2650. Rhea 25314; KEGG R00475; MetaNetX MNXR100338.
- glyoxylate + Water + Nicotinamide adenine dinucleotide => 2 proton + Nicotinamide adenine dinucleotide - reduced + oxalate(2-) in the cytoplasm. Glyoxylate Oxidase, encoded by Paeniclostridium_sordellii_R15892__.RAST.CDS.1590. MetaNetX MNXR100304.
- glycolate + Ubiquinone-8 => glyoxylate + Ubiquinol-8 in the cytoplasm. Glycolate oxidase (EC 1.1.3.15), encoded by Paeniclostridium_sordellii_R15892__.RAST.CDS.2650 and unknown genes. MetaNetX MNXR55600.
- glycolate + Menaquinone 8 => glyoxylate + Menaquinol 8 in the cytoplasm. Glycolate oxidase (EC 1.1.3.15), encoded by unknown gene and Paeniclostridium_sordellii_R15892__.RAST.CDS.2650 and unknown gene. MetaNetX MNXR69173.
- 2-Demethylmenaquinone 8 + glycolate => 2-Demethylmenaquinol 8 + glyoxylate in the cytoplasm. Glycolate oxidase (EC 1.1.3.15), encoded by unknown genes and Paeniclostridium_sordellii_R15892__.RAST.CDS.2650. MetaNetX MNXR69174.
- proton + (S)-lactaldehyde + Nicotinamide adenine dinucleotide - reduced <=> (S)-propane-1,2-diol + Nicotinamide adenine dinucleotide in the cytoplasm. lacaldehyde reductase (S-propane-1,2-diol forming) (EC 1.1.1.77), encoded by Paeniclostridium_sordellii_R15892__.RAST.CDS.764. Rhea 15936; KEGG R02258; MetaNetX MNXR95714.
- L-tartrate => Water + Oxaloacetate in the cytoplasm. L(+)-tartrate dehydratase (EC 4.2.1.32), encoded by Paeniclostridium_sordellii_R15892__.RAST.CDS.3388 or Paeniclostridium_sordellii_R15892__.RAST.CDS.3387. MetaNetX MNXR8544.

Subsystem: Glyoxylate and dicarboxylate metabolism